Organism: Xenopus tropicalis

Inferred computationally, by protein orthology, from the curated human pathway; names of forms and residue numbers follow that pathway's proteins.

Steps (the source gives no order; links and order are inferred where one step's product is used by another):

(1) p-Y693-STAT4 dissociates after IL12:IL12R interaction
Inputs: 2xp-Y693-STAT4:IL12A:IL12B:IL12RB1:p-Y800-IL12RB2:p-Y-TYK2:p-JAK2 [plasma membrane]
Outputs: 2 phospho-stat4 [cytosol]
Where:
  2xp-Y693-STAT4:IL12A:IL12B:IL12RB1:p-Y800-IL12RB2:p-Y-TYK2:p-JAK2 = complex of IL12A:IL12B:IL12RB1:p-Y800-IL12RB2:p-Y-TYK2:p-JAK2, 2 phospho-stat4
  IL12A:IL12B:IL12RB1:p-Y800-IL12RB2:p-Y-TYK2:p-JAK2 = complex of p-Y800-IL12RB2:p-JAK2, IL12A:IL12B, IL12RB1:p-Y-TYK2
  p-Y800-IL12RB2:p-JAK2 (as a complex) = complex of IL12RB1:JAK1, p-Y800-IL12RB2:p-JAK2
  IL12RB1:JAK1 = complex of JAK1, Ghost homologue of IL12RB1
  p-Y800-IL12RB2:p-JAK2 = complex of phospho-il12rb2 homologue A0A803K8B3, p-JAK2 (jak2)
  phospho-il12rb2 homologue A0A803K8B3: with O4'-phospho-L-tyrosine at 800
  p-JAK2 (jak2): with phosphorylated residue
  IL12A:IL12B = complex of Ghost homologue of IL12A, IL12B
  IL12RB1:p-Y-TYK2 = complex of p-Y-TYK2 (tyk2), Ghost homologue of IL12RB1
  p-Y-TYK2 (tyk2): with O4'-phospho-L-tyrosine
  phospho-stat4: with O4'-phospho-L-tyrosine at 693
Evidence (PubMed): 8943379, 15087447, 7528775
Followed by: step 2

(2) p-Y693-STAT4 dimerizes
Inputs: 2 phospho-stat4
Outputs: p-Y693-STAT4 dimer
Takes place in: cytosol
Where:
  p-Y693-STAT4 dimer = complex of 2 phospho-stat4
Evidence (PubMed): 8700208, 9890938, 8700209
Followed by: step 3

(3) p-Y693-STAT4 dimer translocates to the nucleus
Inputs: p-Y693-STAT4 dimer [cytosol]
Outputs: p-Y693-STAT4 dimer [nucleoplasm]
Evidence (PubMed): 12893768, 9890938, 15004198, 7638186

(4) IL12B dimerizes
Inputs: 2 IL12B
Outputs: 2xIL12B
Takes place in: endoplasmic reticulum lumen
Enzyme or catalyst: P4HB, protein disulfide isomerase activity (EC 5.3.4.1)
Where:
  2xIL12B = complex of 2 IL12B
Evidence (PubMed): 7843232, 11054122, 7527811, 25259790
Followed by: step 5

(5) IL12B:IL12B translocates from ER lumen to the extracellular region
Inputs: 2xIL12B [endoplasmic reticulum lumen]
Outputs: 2xIL12B [extracellular region]
Evidence (PubMed): 15720785, 7527811, 10779781

(6) IL12B is traslocated to the extracellular space
Inputs: IL12B [cytosol]
Outputs: IL12B [extracellular region]
Evidence (PubMed): 20054003

Participating genes (7): A0A803K8B3, il12b, jak1, jak2, p4hb, stat4, tyk2

Name of the pathway: Interleukin-12 signaling
Reactome R-XTR-9020591; GO: interleukin-12-mediated signaling pathway (GO:0035722)

Parent pathway: Interleukin-12 family signaling

Evidence (PubMed): 12563297, 12948519